N-acetylneuraminate degradation in Virgibacillus pantothenticus

Class: Amino-sugar metabolism. Proteins placed by automatic annotation (unreviewed entries).

Sub-pathway: D-fructose 6-phosphate from N-acetylneuraminate
Step 3 of 5: N-acylglucosamine-6-phosphate 2-epimerase (EC 5.1.3.9). Genes: nanE (AFK71_07960, A0A0L0QSL1)
  an N-acyl-D-glucosamine 6-phosphate = an N-acyl-D-mannosamine 6-phosphate [RHEA:23932]
Step 5 of 5: glucosamine-6-phosphate deaminase (EC 3.5.99.6). Genes: nagB (AFK71_15070, A0A0L0QMC7)
  alpha-D-glucosamine 6-phosphate + H2O = beta-D-fructose 6-phosphate + NH4(+) [RHEA:12172]
